Oxidative phosphorylation in Aeromonas bestiarum
Subsystem of Aeromonas_bestiarum_S14_bc14_testmultiplegenomes (TheMEMOLab/SalmonMicrobialGenomeAtlas_SMGA), a genome-scale metabolic model of Aeromonas bestiarum. It holds 3 reactions and 4 genes.

- 2 Ferrocytochrome C + Hydrogen peroxide + 2 H+ -> 2 Ferricytochrome c + 2 H2O in the cytosol. Cytochrome c peroxidase (EC 1.11.1.5), encoded by Aeromonas_bestiarum_S14_bc14__testmultiplegenomes.RAST.CDS.4133.
- H2O + Diphosphate -> H+ + 2 phosphate in the cytosol. Inorganic Diphosphatase (EC 3.6.1.1), encoded by Aeromonas_bestiarum_S14_bc14__testmultiplegenomes.RAST.CDS.4305 or Aeromonas_bestiarum_S14_bc14__testmultiplegenomes.RAST.CDS.3716.
- H2O + triphosphate(5-) -> H+ + phosphate + Diphosphate in the cytosol. Inorganic Triphosphatase (EC 3.6.1.25), encoded by Aeromonas_bestiarum_S14_bc14__testmultiplegenomes.RAST.CDS.4512.